Alanine and Aspartate Metabolism in Sphingobium faniae CGMCC 1 7749
Subsystem of EMBL GEMs Sphingobium faniae CGMCC 1 7749, a genome-scale metabolic model of Sphingobium faniae CGMCC 1 7749. It holds 7 reactions and 7 genes.
The model file names no subsystems; reactions are grouped by the subsystem or pathway that their identifiers have in BiGG, VMH, KEGG or MetaCyc, so a group may be only a fragment of its pathway.

reaction | equation | compartment | EC | gene rule | PMID
Alanine racemase | L-Alanine <=> D-Alanine | cytosol | 5.1.1.1 | WP_092951772.1 | -
L-alanine transaminase | 2-Oxoglutarate + L-Alanine <=> L-Glutamate + Pyruvate | cytosol | 2.6.1.2 | WP_092953228.1 | -
Aspartate transaminase | 2-Oxoglutarate + L-Aspartate <=> L-Glutamate + Oxaloacetate | cytosol | 2.6.1.1 | WP_092952928.1 or WP_092958858.1 | -
L-asparaginase | L-Asparagine + H2O => L-Aspartate + Ammonium | cytosol | 3.5.1.38 | WP_092951265.1 | -
Asparagine synthase (glutamine-hydrolysing) | L-Aspartate + ATP + L-Glutamine + H2O => AMP + L-Asparagine + L-Glutamate + H+ + Diphosphate | cytosol | 6.3.5.4 | WP_092951704.1 | -
Asparagine synthetase | L-Aspartate + ATP + Ammonium => AMP + L-Asparagine + H+ + Diphosphate | cytosol | 6.3.1.1 | WP_092951265.1 | -
L-aspartate oxidase | L-Aspartate + H2O + O2 => Hydrogen peroxide + Ammonium + Oxaloacetate | cytosol | 1.4.3.2 | WP_092954600.1 | -

Genes: WP_092951772.1, WP_092953228.1, WP_092951265.1, WP_092951704.1, WP_092954600.1, WP_092952928.1, WP_092958858.1